One subsystem of Corynebacterium-Pseudopelargi (paromita98/RECONSTRUCTION-OF-GENOME-SCALE-METABOLIC-MODEL), a genome-scale metabolic model of Corynebacterium pseudopelargi: 40 reactions and 2 genes.

- H+ + NADH + But-2-enoyl-[acyl-carrier protein] → NAD + Butyryl-ACP in the cytosol. Butyryl-[acyl-carrier protein]:malonyl-CoA C-acyltransferase(decarboxylating, oxoacyl- and enoyl-reducing) (EC 2.3.1.85, 2.3.1.86), encoded by NZ_CP033898_1_502691_511651. KEGG R04429; MetaNetX MNXR108883.
- H+ + Butyryl-ACP + Malonyl-acyl-carrierprotein- → CO2 + 3-Oxohexanoyl-[acp] + ACP in the cytosol. butyryl-[acyl-carrier protein]:malonyl-[acyl-carrier-protein] C-acyltransferase (decarboxylating) (EC 2.3.1.85, 2.3.1.86), encoded by NZ_CP033898_1_502691_511651. KEGG R04952; MetaNetX MNXR109245.
- NADP + D-3-Hydroxyhexanoyl-[acp] ⇌ H+ + NADPH + 3-Oxohexanoyl-[acp] in the cytosol. (3R)-3-Hydroxyhexanoyl-[acyl-carrier-protein]:NADP+ oxidoreductase (EC 2.3.1.85, 2.3.1.86), encoded by NZ_CP033898_1_502691_511651. KEGG R04953; MetaNetX MNXR94952.
- Acetyl-CoA + ACP ⇌ CoA + Acetyl-ACP in the cytosol. acetyl-CoA:[acyl-carrier-protein] S-acetyltransferase (EC 2.3.1.38), encoded by NZ_CP033898_1_502691_511651. KEGG R01624; MetaNetX MNXR95376.
- H+ + Malonyl-acyl-carrierprotein- + Acetyl-ACP → CO2 + Acetoacetyl-ACP + ACP in the cytosol. Acyl-[acyl-carrier-protein]:malonyl-[acyl-carrier-protein] C-acyltransferase (decarboxylating) (EC 2.3.1.85, 2.3.1.86), encoded by NZ_CP033898_1_502691_511651. KEGG R04355; MetaNetX MNXR100912.
- NADP + (R)-3-Hydroxybutanoyl-[acyl-carrier protein] ⇌ H+ + NADPH + Acetoacetyl-ACP in the cytosol. (3R)-3-Hydroxybutanoyl-[acyl-carrier protein]:NADP+ oxidoreductase (EC 2.3.1.85, 2.3.1.86), encoded by NZ_CP033898_1_502691_511651. KEGG R04533; MetaNetX MNXR94951.
- Malonyl-CoA + ACP → CoA + Malonyl-acyl-carrierprotein- in the cytosol. Malonyl-CoA:[acyl-carrier-protein] S-malonyltransferase (EC 2.3.1.85, 2.3.1.86), encoded by NZ_CP033898_1_502691_511651. KEGG R01626; MetaNetX MNXR101421.
- H+ + Octanoyl-ACP + Malonyl-acyl-carrierprotein- → CO2 + 3-oxodecanoyl-acp + ACP in the cytosol. Octanoyl-[acyl-carrier protein]:malonyl-[acyl-carrier-protein] C-acyltransferase (decarboxylating) (EC 2.3.1.85, 2.3.1.86), encoded by NZ_CP033898_1_502691_511651. KEGG R04960; MetaNetX MNXR109251.
- H+ + NADPH + 3-oxodecanoyl-acp → NADP + (R)-3-Hydroxydecanoyl-[acyl-carrier protein] in the cytosol. (3R)-3-Hydroxydecanoyl-[acyl-carrier-protein]:NADP+ oxidoreductase (EC 2.3.1.85, 2.3.1.86), encoded by NZ_CP033898_1_502691_511651. KEGG R04534; MetaNetX MNXR94941.
- (R)-3-Hydroxydecanoyl-[acyl-carrier protein] ⇌ H2O + (2E)-Decenoyl-[acp] in the cytosol. (3R)-3-Hydroxybutanoyl-[acyl-carrier-protein] hydro-lyase (EC 2.3.1.85, 2.3.1.86), encoded by NZ_CP033898_1_502691_511651. KEGG R04535; MetaNetX MNXR94876.
- H+ + NADH + (2E)-Decenoyl-[acp] → NAD + Decanoyl-ACP in the cytosol. Decanoyl-[acyl-carrier protein]:malonyl-CoA C-acyltransferase(decarboxylating, oxoacyl- and enoyl-reducing) (EC 2.3.1.85, 2.3.1.86), encoded by NZ_CP033898_1_502691_511651. KEGG R04961; MetaNetX MNXR109252.
- H+ + Decanoyl-ACP + Malonyl-acyl-carrierprotein- → CO2 + 3-oxododecanoyl-acp + ACP in the cytosol. Decanoyl-[acyl-carrier protein]:malonyl-[acyl-carrier-protein] C-acyltransferase (decarboxylating) (EC 2.3.1.85, 2.3.1.86), encoded by NZ_CP033898_1_502691_511651. KEGG R04963; MetaNetX MNXR109254.
- NADP + D-3-Hydroxydodecanoyl-[acp] ⇌ H+ + NADPH + 3-oxododecanoyl-acp in the cytosol. (3R)-3-Hydroxydodecanoyl-[acyl-carrier-protein]:NADP+ oxidoreductase (EC 2.3.1.85, 2.3.1.86), encoded by NZ_CP033898_1_502691_511651. KEGG R04964; MetaNetX MNXR94942.
- H2O + Decanoyl-ACP → H+ + ACP + Decanoate in the cytosol. fatty-acyl-ACP hydrolase (EC 3.1.2.14), no gene assigned. KEGG R08158; MetaNetX MNXR111735.
- H+ + NADPH + (2E)-Decenoyl-[acp] → NADP + Decanoyl-ACP in the cytosol. Decanoyl-[acyl-carrier protein]:malonyl-CoA C-acyltransferase(decarboxylating, oxoacyl- and enoyl-reducing and thioester-hydrolysing) (EC 2.3.1.86, 2.3.1.85), encoded by NZ_CP033898_1_502691_511651. KEGG R04962; MetaNetX MNXR109253.
- H+ + Myristoyl-ACP + Malonyl-acyl-carrierprotein- → CO2 + 3-oxohexadecanoyl-acp + ACP in the cytosol. Tetradecanoyl-[acyl-carrier protein]:malonyl-[acyl-carrier-protein] C-acyltransferase (decarboxylating) (EC 2.3.1.85, 2.3.1.86), encoded by NZ_CP033898_1_502691_511651. KEGG R04968; MetaNetX MNXR109257.
- NADP + R-3-hydroxypalmitoyl-acyl-carrierprotein- ⇌ H+ + NADPH + 3-oxohexadecanoyl-acp in the cytosol. (3R)-3-Hydroxypalmitoyl-[acyl-carrier-protein]:NADP+ oxidoreductase (EC 2.3.1.85, 2.3.1.86), encoded by NZ_CP033898_1_502691_511651. KEGG R04543; MetaNetX MNXR94946.
- H+ + Dodecanoyl-ACP + Malonyl-acyl-carrierprotein- → CO2 + 3-oxotetradecanoyl-acp + ACP in the cytosol. dodecanoyl-[acyl-carrier-protein]:malonyl-[acyl-carrier-protein] C-acyltransferase (decarboxylating) (EC 2.3.1.85, 2.3.1.86), encoded by NZ_CP033898_1_502691_511651. KEGG R04726; MetaNetX MNXR109082.
- NADP + HMA ⇌ H+ + NADPH + 3-oxotetradecanoyl-acp in the cytosol. (3R)-3-Hydroxytetradecanoyl-[acyl-carrier-protein]:NADP+ oxidoreductase (EC 2.3.1.85, 2.3.1.86), encoded by NZ_CP033898_1_502691_511651. KEGG R04566; MetaNetX MNXR94944.
- H+ + Hexanoyl-ACP + Malonyl-acyl-carrierprotein- → CO2 + 3-oxooctanoyl-acp + ACP in the cytosol. hexanoyl-[acyl-carrier protein]:malonyl-[acyl-carrier-protein] C-acyltransferase (decarboxylating) (EC 2.3.1.85, 2.3.1.86), encoded by NZ_CP033898_1_502691_511651. KEGG R04957; MetaNetX MNXR109248.
- NADP + (R)-3-Hydroxyoctanoyl-[acyl-carrier protein] ⇌ H+ + NADPH + 3-oxooctanoyl-acp in the cytosol. (3R)-3-Hydroxyoctanoyl-[acyl-carrier-protein]:NADP+ oxidoreductase (EC 2.3.1.85, 2.3.1.86), encoded by NZ_CP033898_1_502691_511651. KEGG R04536; MetaNetX MNXR94953.
- H+ + NADH + (2E)-Dodecenoyl-[acp] → NAD + Dodecanoyl-ACP in the cytosol. Dodecanoyl-[acyl-carrier protein]:malonyl-CoA C-acyltransferase(decarboxylating, oxoacyl- and enoyl-reducing) (EC 2.3.1.85, 2.3.1.86), encoded by NZ_CP033898_1_502691_511651. KEGG R04724; MetaNetX MNXR109080.
- H2O + Dodecanoyl-ACP → H+ + ACP + ddca in the cytosol. Dodecanoyl-[acyl-carrier-protein] hydrolase (EC 3.1.2.21), encoded by NZ_CP033898_1_121171_118997. KEGG R04014; MetaNetX MNXR108591.
- D-3-Hydroxyhexanoyl-[acp] ⇌ H2O + (2E)-Hexenoyl-[acp] in the cytosol. (3R)-3-Hydroxybutanoyl-[acyl-carrier-protein] hydro-lyase (EC 2.3.1.85, 2.3.1.86), encoded by NZ_CP033898_1_502691_511651. KEGG R04954; MetaNetX MNXR94887.
- H+ + NADH + (2E)-Hexenoyl-[acp] → NAD + Hexanoyl-ACP in the cytosol. Hexanoyl-[acyl-carrier protein]:malonyl-CoA C-acyltransferase(decarboxylating, oxoacyl- and enoyl-reducing) (EC 2.3.1.85, 2.3.1.86), encoded by NZ_CP033898_1_502691_511651. KEGG R04955; MetaNetX MNXR109246.
- H+ + NADPH + (2E)-Hexenoyl-[acp] → NADP + Hexanoyl-ACP in the cytosol. Hexanoyl-[acyl-carrier protein]:oxoacyl- and enoyl-reducing and thioester-hydrolysing) (EC 2.3.1.86, 2.3.1.85), encoded by NZ_CP033898_1_502691_511651. KEGG R04956; MetaNetX MNXR109247.
- R-3-hydroxypalmitoyl-acyl-carrierprotein- ⇌ H2O + (2E)-Hexadecenoyl-[acp] in the cytosol. (3R)-3-Hydroxypalmitoyl-[acyl-carrier-protein] hydro-lyase (EC 2.3.1.85, 2.3.1.86), encoded by NZ_CP033898_1_502691_511651. KEGG R04544; MetaNetX MNXR94881.
- H+ + NADH + (2E)-Hexadecenoyl-[acp] → NAD + hexadecanoyl-acp in the cytosol. Hexadecanoyl-[acyl-carrier protein]:malonyl-CoA C-acyltransferase(decarboxylating, oxoacyl- and enoyl-reducing) (EC 2.3.1.85, 2.3.1.86), encoded by NZ_CP033898_1_502691_511651. KEGG R04969; MetaNetX MNXR109258.
- H+ + NADPH + (2E)-Hexadecenoyl-[acp] → NADP + hexadecanoyl-acp in the cytosol. Hexadecanoyl-[acyl-carrier protein:malonyl-CoA C-acyltransferase(decarboxylating, oxoacyl- and enoyl-reducing and thioester-hydrolysing) (EC 2.3.1.86, 2.3.1.85), encoded by NZ_CP033898_1_502691_511651. KEGG R04970; MetaNetX MNXR109259.
- (R)-3-Hydroxyoctanoyl-[acyl-carrier protein] → H2O + (2E)-Octenoyl-[acp] in the cytosol. (3R)-3-Hydroxybutanoyl-[acyl-carrier-protein] hydro-lyase (EC 2.3.1.85, 2.3.1.86), encoded by NZ_CP033898_1_502691_511651. KEGG R04537; MetaNetX MNXR94888.
- H+ + NADH + (2E)-Octenoyl-[acp] → NAD + Octanoyl-ACP in the cytosol. Octanoyl-[acyl-carrier protein]:malonyl-CoA C-acyltransferase(decarboxylating, oxoacyl- and enoyl-reducing) (EC 2.3.1.85, 2.3.1.86), encoded by NZ_CP033898_1_502691_511651. KEGG R04958; MetaNetX MNXR109249.
- H2O + Octanoyl-ACP → H+ + ACP + octanoate in the cytosol. fatty-acyl-ACP hydrolase (EC 3.1.2.14), no gene assigned. KEGG R08157; MetaNetX MNXR111734.
- H+ + NADPH + (2E)-Octenoyl-[acp] → NADP + Octanoyl-ACP in the cytosol. Octanoyl-[acyl-carrier protein]:malonyl-CoA C-acyltransferase(decarboxylating, oxoacyl- and enoyl-reducing and thioester-hydrolysing) (EC 2.3.1.86, 2.3.1.85), encoded by NZ_CP033898_1_502691_511651. KEGG R04959; MetaNetX MNXR109250.
- HMA ⇌ H2O + (2E)-Tetradecenoyl-[acp] in the cytosol. (3R)-3-Hydroxypalmitoyl-[acyl-carrier-protein] hydro-lyase (EC 2.3.1.85, 2.3.1.86), encoded by NZ_CP033898_1_502691_511651. KEGG R04568; MetaNetX MNXR94879.
- H+ + NADH + (2E)-Tetradecenoyl-[acp] → NAD + Myristoyl-ACP in the cytosol. Tetradecanoyl-[acyl-carrier protein]:malonyl-CoA C-acyltransferase(decarboxylating, oxoacyl- and enoyl-reducing) (EC 2.3.1.85, 2.3.1.86), encoded by NZ_CP033898_1_502691_511651. KEGG R04966; MetaNetX MNXR109255.
- H2O + Myristoyl-ACP → H+ + ACP + Myristic acid in the cytosol. fatty-acyl-ACP hydrolase (EC 3.1.2.14), no gene assigned. KEGG R08159; MetaNetX MNXR111736.
- H+ + NADPH + (2E)-Tetradecenoyl-[acp] → NADP + Myristoyl-ACP in the cytosol. Tetradecanoyl-[acyl-carrier protein]:malonyl-CoA C-acyltransferase(decarboxylating, oxoacyl- and enoyl-reducing and thioester-hydrolysing) (EC 2.3.1.86, 2.3.1.85), encoded by NZ_CP033898_1_502691_511651. KEGG R04967; MetaNetX MNXR109256.
- H+ + NADPH + (2E)-Dodecenoyl-[acp] → NADP + Dodecanoyl-ACP in the cytosol. Dodecanoyl-[acyl-carrier protein]: malonyl-CoA C-acyltransferase(decarboxylating, oxoacyl- and enoyl-reducing and thioester-hydrolysing) (EC 2.3.1.86, 2.3.1.85), encoded by NZ_CP033898_1_502691_511651. KEGG R04725; MetaNetX MNXR109081.
- H2O + Octadecanoyl-ACP → H+ + ACP + ocdca in the cytosol. fatty-acyl-ACP hydrolase (EC 3.1.2.14), no gene assigned.
- H2O + Stearoyl-[acyl-carrier protein] → H+ + ACP + ocdca in the cytosol. RXN-9548 (EC 3.1.2.14), no gene assigned.

Subsystem: palmitate biosynthesis I (type I fatty acid synthase)